XMP biosynthesis via salvage pathway in Fictibacillus solisalsi

Class: Purine metabolism. Proteins placed by automatic annotation (unreviewed entries).

Sub-pathway: XMP from xanthine
Step 1 of 1: xanthine phosphoribosyltransferase (EC 2.4.2.22). Genes: xpt (SAMN04488137_2824, A0A1G9XIF2)
  XMP + diphosphate = xanthine + 5-phospho-alpha-D-ribose 1-diphosphate [RHEA:10800]
